Acarbose and validamycin biosynthesis - Clostridium taeniosporum
KEGG pathway ctae00525
Organism: Clostridium taeniosporum (Prokaryotes > Bacteria > Clostridia > Clostridium)
The steps and any description are KEGG's general ones. This genome's genes are matched to them by orthology.
Class: Metabolism > Biosynthesis of other secondary metabolites

## Reactions
- D-Glucose 1-phosphate => dTDP-glucose. dTTP + D-Glucose 1-phosphate <=> Diphosphate + dTDP-glucose (R02328, EC 2.7.7.24). Catalysed by glucose-1-phosphate thymidylyltransferase: rfbA (BGI42_09835).
- dTDP-glucose => dTDP-4-oxo-6-deoxy-D-glucose. dTDP-glucose <=> dTDP-4-oxo-6-deoxy-D-glucose + H2O (R06513, EC 4.2.1.46). Catalysed by dTDP-glucose 4,6-dehydratase: rfbB (BGI42_13775).
